Streptomycin biosynthesis - Anaerostipes rhamnosivorans
KEGG pathway arf00521
Organism: Anaerostipes rhamnosivorans (Prokaryotes > Bacteria > Clostridia > Anaerostipes)
Genes are placed on KEGG's reference pathway by orthology. The organism may not use every step.
Class: Metabolism > Biosynthesis of other secondary metabolites

[dTDP-L-Rha biosynthesis, Glc-1P => dTDP-L-Rha (module M00793, complete in this genome)]
1) D-Glucose 1-phosphate => dTDP-glucose. dTTP + D-Glucose 1-phosphate <=> Diphosphate + dTDP-glucose (R02328, EC 2.7.7.24). Catalysed by glucose-1-phosphate thymidylyltransferase: AR1Y2_3464.
2) dTDP-glucose => dTDP-4-oxo-6-deoxy-D-glucose. dTDP-glucose <=> dTDP-4-oxo-6-deoxy-D-glucose + H2O (R06513, EC 4.2.1.46). Catalysed by dTDP-glucose 4,6-dehydratase: AR1Y2_3463.
3) dTDP-4-oxo-6-deoxy-D-glucose <=> dTDP-4-dehydro-beta-L-rhamnose (R06514, EC 5.1.3.13). Catalysed by dTDP-4-dehydrorhamnose 3,5-epimerase: AR1Y2_3461.
4) dTDP-4-dehydro-beta-L-rhamnose => dTDP-L-rhamnose. dTDP-L-rhamnose + NADP+ <=> dTDP-4-dehydro-beta-L-rhamnose + NADPH + H+ (R02777, EC 1.1.1.133). Catalysed by dTDP-4-dehydrorhamnose reductase: AR1Y2_3462.

[Further reactions]
D-Glucose 1-phosphate <=> D-Glucose 6-phosphate (R08639, EC 5.4.2.2). Catalysed by phosphoglucomutase: AR1Y2_3502.
myo-Inositol => 2,4,6/3,5-Pentahydroxycyclohexanone. myo-Inositol + NAD+ <=> 2,4,6/3,5-Pentahydroxycyclohexanone + NADH + H+ (R01183, EC 1.1.1.18). Catalysed by myo-inositol 2-dehydrogenase / D-chiro-inositol 1-dehydrogenase: AR1Y2_0317, AR1Y2_0342, AR1Y2_1010, AR1Y2_1057, AR1Y2_1093, AR1Y2_2785.
D-Glucose => D-Glucose 6-phosphate. ATP + D-Glucose <=> ADP + D-Glucose 6-phosphate (R00299, EC 2.7.1.2). Catalysed by glucokinase: AR1Y2_0759, AR1Y2_2968.

[Modules complete in this genome]
dTDP-L-Rha biosynthesis, Glc-1P => dTDP-L-Rha (M00793)
